One subsystem of EMBL GEMs Shewanella denitrificans OS217, a genome-scale metabolic model of Shewanella denitrificans OS217: 6 reactions and 5 genes.
The model file names no subsystems; reactions are grouped by the subsystem or pathway that their identifiers have in BiGG, VMH, KEGG or MetaCyc, so a group may be only a fragment of its pathway.

reaction | equation | compartment | EC | gene rule | PMID
Lysine oxygenase | L-Lysine + O2 -> CO2 + H+ + H2O + 5-Aminopentanamide | cytosol | 1.13.12.2 | - | -
APENTAMAH | H2O + 5-Aminopentanamide -> 5-Aminopentanoate + Ammonia | cytosol | 3.5.1.30 | - | -
5-aminopentanoate:2-oxoglutarate aminotransferase | 2-Oxoglutarate + 5-Aminopentanoate <-> L-Glutamate + 5-Oxopentanoate | cytosol | 2.6.1.48 | WP_011495362.1 | -
Glutarate-semialdehyde:NAD+ oxidoreductase | H2O + NAD+ + 5-Oxopentanoate -> 2 H+ + NADH + Glutarate | cytosol | 1.2.1.20 | WP_011495379.1 or WP_041406063.1 | -
Glutaryl-CoA synthetase | ATP + CoA + Glutarate -> ADP + Phosphate + Glutaryl-CoA | cytosol | 6.2.1.6 | WP_011496615.1 | -
Glutaryl-CoA dehydrogenase (citosol) | FAD + H+ + Glutaryl-CoA -> Crotonoyl-CoA + CO2 + FADH2 | cytosol | 1.3.99.7 | WP_011497444.1 | -

Genes: WP_011495362.1, WP_011496615.1, WP_011497444.1, WP_011495379.1, WP_041406063.1

Subsystem: Lysine metabolism